Organism: Actinidia chinensis
Source: MapMan bin assignment (PLAZA 5.0)

Genes assigned to this bin (2):
- Actinidia02998
- Actinidia38222

MapMan bin: RNA processing > pre-mRNA splicing > U2-type-intron-specific major spliceosome > U4/U6 small nuclear ribonucleoprotein particle (snRNP) > protein factor (PRPF3)
Identifier: 16.2.1.3.1
Parent bin: RNA processing > pre-mRNA splicing > U2-type-intron-specific major spliceosome > U4/U6 small nuclear ribonucleoprotein particle (snRNP)
